Cholesterol biosynthesis II (via 24,25-dihydrolanosterol)

Organism: Humulus lupulus
Source: Plant Reactome R-HLH-1119286; GO: obsolete cholesterol biosynthetic process via 24,25-dihydrolanosterol (GO:0033488)

Inferred computationally, by protein orthology, from the curated rice pathway; names of forms and residue numbers follow that pathway's proteins.

Parent pathway: Fatty acid and lipid metabolism

Steps in order:

(1) 4,4-dimethyl-5alpha-cholesta-8-en-3-beta-ol+O2+NAD(P)H->4alpha-hydroxymethyl-4beta-methyl-5alpha-cholesta-8-en-3beta-ol+H2O+NAD(P)+
Equation: 4,4-dimethyl-5alpha-cholesta-8-en-3-beta-ol + O2 + NAD(P)H => 4alpha-hydroxymethyl-4beta-methyl-5alpha-cholesta-8-en-3beta-ol + H2O + NAD(P)+
Takes place in: cytosol
Enzyme or catalyst: HUMLU_hap_004231F.g13.t2, C-4 methylsterol oxidase activity (EC 1.14.18.9)
Where:
  NAD(P)H = any of NADH, NADPH
  NAD(P)+ = any of NAD+, NADP+
Leads to: step 2

(2) 4alpha-hydroxymethyl-4beta-methyl-5alpha-cholesta-8-en-3beta-ol+O2+NAD(P)H->4alpha-formyl-4beta-methyl-5alpha-cholesta-8-en-3beta-ol+H2O+NAD(P)+
Equation: 4alpha-hydroxymethyl-4beta-methyl-5alpha-cholesta-8-en-3beta-ol + O2 + NAD(P)H => 4alpha-formyl-4beta-methyl-5alpha-cholesta-8-en-3beta-ol + H2O + NAD(P)+
Takes place in: cytosol
Enzyme or catalyst: HUMLU_hap_004231F.g13.t2, C-4 methylsterol oxidase activity (EC 1.14.18.9)
Leads to: step 3

(3) 4alpha-formyl-4beta-methyl-5alpha-cholesta-8-en-3beta-ol+O2+NAD(P)H->4alpha-carboxy-4beta-methyl-5alpha-cholesta-8-en-3beta-ol+H2O+NAD(P)+
Equation: 4alpha-formyl-4beta-methyl-5alpha-cholesta-8-en-3beta-ol + O2 + NAD(P)H => 4alpha-carboxy-4beta-methyl-5alpha-cholesta-8-en-3beta-ol + H2O + NAD(P)+
Takes place in: cytosol
Enzyme or catalyst: HUMLU_hap_004231F.g13.t2, C-4 methylsterol oxidase activity (EC 1.14.18.9)

(4) 4alpha-methyl-cholesta-8-enol+O2+NAD(P)H->4alpha-hydroxymethyl-5alpha-cholesta-8-en-3beta-ol+H2O+NAD(P)+
Equation: 4alpha-methyl-cholesta-8-enol + O2 + NAD(P)H => 4alpha-hydroxymethyl-5alpha-cholesta-8-en-3beta-ol + H2O + NAD(P)+
Takes place in: cytosol
Enzyme or catalyst: HUMLU_hap_004231F.g13.t2, C-4 methylsterol oxidase activity (EC 1.14.18.9)
Leads to: step 5

(5) 4alpha-hydroxymethyl-5alpha-cholesta-8-en-3beta-ol+O2+NAD(P)H->4alpha-formyl-5alpha-cholesta-8-en-3beta-ol+H2O+NAD(P)+
Equation: 4alpha-hydroxymethyl-5alpha-cholesta-8-en-3beta-ol + O2 + NAD(P)H => 4alpha-formyl-5alpha-cholesta-8-en-3beta-ol + H2O + NAD(P)+
Takes place in: cytosol
Enzyme or catalyst: HUMLU_hap_004231F.g13.t2, C-4 methylsterol oxidase activity (EC 1.14.18.9)
Leads to: step 6

(6) 4alpha-formyl-5alpha-cholesta-8-en-3beta-ol+O2+NAD(P)H->4alpha-carboxy-5alpha-cholesta-8-en-3beta-ol+H2O+NAD(P)+
Equation: 4alpha-formyl-5alpha-cholesta-8-en-3beta-ol + O2 + NAD(P)H => 4alpha-carboxy-5alpha-cholesta-8-en-3beta-ol + H2O + NAD(P)+
Takes place in: cytosol
Enzyme or catalyst: HUMLU_hap_004231F.g13.t2, C-4 methylsterol oxidase activity (EC 1.14.18.9)

(7) Farnesyl-diphosphate farnesyltransferase
Equation: FAPP => PPi + PSQPP
Takes place in: cytosol
Enzyme or catalyst: HUMLU_hap_000843F_008.g1.t2, obsolete farnesyl-diphosphate farnesyltransferase activity (EC 2.5.1.21)
Where:
  FAPP = 2-trans,6-trans-farnesyl diphosphate(3-)
  PSQPP = presqualene diphosphate
Leads to: step 8

(8) presqualene diphosphate+NAD(P)H->squalene+NAD(P)++diphosphate
Equation: PSQPP + NAD(P)H => SQNE + NAD(P)+ + PPi
Takes place in: cytosol
Enzyme or catalyst: HUMLU_hap_000843F_008.g1.t2, obsolete farnesyl-diphosphate farnesyltransferase activity (EC 2.5.1.21)
Where:
  SQNE = squalene

Members (2): HUMLU_hap_000843F_008.g1.t2, HUMLU_hap_004231F.g13.t2